EMBL GEMs Clostridium carboxidivorans P7: Aromatic Compound degradation
Organism: Clostridium carboxidivorans P7
6 reactions and 5 genes.
The model file names no subsystems; reactions are grouped by the subsystem or pathway that their identifiers have in BiGG, VMH, KEGG or MetaCyc, so a group may be only a fragment of its pathway.

reaction | equation | compartment | EC | gene rule | PMID
Benzoylsuccinyl-CoA thiolase | Coenzyme A + 4 H+ + O-Succinylbenzoyl-CoA <=> Succinyl-CoA + Benzoyl-CoA | cytosol | - | - | -
Succinyl:benzoate CoA transferase | 4 H+ + Succinyl-CoA + Benzoate <=> Succinate + Benzoyl-CoA | cytosol | - | WP_007064187.1 | -
Succinyl:4-hydroxybenzoate CoA transferase | 4-Hydroxybenzoate + Succinyl-CoA <=> Succinate + 4 hydroxybenoyl CoA | cytosol | - | WP_007064187.1 | -
4-hydroxybenzoylCoA reducatse | 6 H+ + 4 hydroxybenoyl CoA + Ferredoxin (reduced form 4:2) => H2O + Benzoyl-CoA + Ferredoxin (oxidized form 4:2) | cytosol | - | WP_007061953.1 and WP_007062010.1 and WP_007062012.1 | -
Benzyl alcohol dehydrogenase | Nicotinamide adenine dinucleotide + Benzyl alcohol <=> H+ + Nicotinamide adenine dinucleotide - reduced + Benzaldehyde | cytosol | 1.1.1.90 | WP_007060975.1 | -
Benzaldehyde dehydrogenase | H2O + Nicotinamide adenine dinucleotide + Benzaldehyde => 2 H+ + Nicotinamide adenine dinucleotide - reduced + Benzoate | cytosol | 1.2.1.29 | - | -